Organism: Lactuca sativa
Source: MapMan bin assignment (PLAZA 5.0)

Genes assigned to this bin (3):
- Lsat_1_v5_gn_5_55000
- Lsat_1_v5_gn_5_53800
- Lsat_1_v5_gn_8_100840

MapMan bin: Protein translocation > nucleus > nucleocytoplasmic transport > cargo receptor activities > import karyopherin (KA120)
Identifier: 23.5.1.2.7
Parent bin: Protein translocation > nucleus > nucleocytoplasmic transport > cargo receptor activities
